Pyrimidine salvage in Kordia SMS9

Genome GCF_003352465.1 (Bacteroidota); 8 of 11 orthologous groups present.

- Cdd, Cytidine deaminase (COG0295; EC 3.5.4.5): KORDIASMS9_RS00870 (WP_114901034.1, 160 aa)
  (1) cytidine + H2O + H(+) = uridine + NH4(+). (2) 2'-deoxycytidine + H2O + H(+) = 2'-deoxyuridine + NH4(+)
- Upp, Uracil phosphoribosyltransferase (COG0035; EC 2.4.2.9): KORDIASMS9_RS17720 (WP_114904127.1, 218 aa)
  UMP + diphosphate = 5-phospho-alpha-D-ribose 1-diphosphate + uracil
- PyrR, Uracil phosphoribosyltransferase (COG2065; EC 2.4.2.9): KORDIASMS9_RS15065 (WP_114903638.1, 166 aa), KORDIASMS9_RS20755 (WP_114904696.1, 183 aa)
  UMP + diphosphate = 5-phospho-alpha-D-ribose 1-diphosphate + uracil
- Udk, Uridine kinase (COG0572; EC 2.7.1.48): KORDIASMS9_RS03695 (WP_114901543.1, 209 aa), KORDIASMS9_RS12765 (WP_114903203.1, 202 aa)
  (1) uridine + ATP = UMP + ADP + H(+). (2) cytidine + ATP = CMP + ADP + H(+)
- NrdB, Ribonucleotide reductase beta subunit (COG0208; EC 1.17.4.1): KORDIASMS9_RS06630 (WP_114902092.1, 326 aa)
  a 2'-deoxyribonucleoside 5'-diphosphate + [thioredoxin]-disulfide + H2O = a ribonucleoside 5'-diphosphate + [thioredoxin]-dithiol
- NrdA, Ribonucleotide reductase alpha subunit (COG0209; EC 1.17.4.1): KORDIASMS9_RS06635 (WP_114905168.1, 812 aa)
  a 2'-deoxyribonucleoside 5'-diphosphate + [thioredoxin]-disulfide + H2O = a ribonucleoside 5'-diphosphate + [thioredoxin]-dithiol
- Tdk, Thymidine kinase (COG1435; EC 2.7.1.21): KORDIASMS9_RS05060 (WP_114901798.1, 214 aa)
  thymidine + ATP = dTMP + ADP + H(+)
- Udp, Uridine phosphorylase (COG2820; EC 2.4.2.3): KORDIASMS9_RS17300 (WP_114904044.1, 289 aa)
  uridine + phosphate = alpha-D-ribose 1-phosphate + uracil
Not found in this genome: SsnA (COG0402), DeoA (COG0213), URH1 (COG1957)
